Organism: Setaria viridis
Source: MapMan bin assignment (PLAZA 5.0)

Genes assigned to this bin (2):
- LOC117857608 (GDP-L-galactose phosphorylase 1)
- LOC117864250 (GDP-L-galactose phosphorylase 2)

MapMan bin: Redox homeostasis > ascorbate-based redox regulation > ascorbate metabolism > L-galactose biosynthesis pathway > GDP-L-galactose phosphorylase (VTC2/5)
Identifier: 10.5.6.1.5
Parent bin: Redox homeostasis > ascorbate-based redox regulation > ascorbate metabolism > L-galactose biosynthesis pathway
